Protein biosynthesis > ribosome biogenesis > large ribosomal subunit (LSU) > LSU processome > pre-60S ribosomal subunit nuclear assembly > assembly factor (NLE)
Cardamine hirsuta, MapMan bin assignment (PLAZA 5.0)

Identifier: 17.1.2.2.1.12
Parent bin: Protein biosynthesis > ribosome biogenesis > large ribosomal subunit (LSU) > LSU processome > pre-60S ribosomal subunit nuclear assembly

Genes assigned to this bin (1):
- CARHR265750
